Selenocysteinyl-tRNA(Sec) biosynthesis in Amycolatopsis alkalitolerans

Class: Aminoacyl-tRNA biosynthesis. Proteins placed by automatic annotation (unreviewed entries).

Sub-pathway: L-seryl-tRNA(Sec) from L-serine and tRNA(Sec)
Step 1 of 1: serine--tRNA ligase (EC 6.1.1.11). Genes: serS (FG385_10125, A0A5C4M478)
  tRNA(Sec) + L-serine + ATP = L-seryl-tRNA(Sec) + AMP + diphosphate + H(+) [RHEA:42580]
  tRNA(Ser) + L-serine + ATP = L-seryl-tRNA(Ser) + AMP + diphosphate + H(+) [RHEA:12292]

Sub-pathway: selenocysteinyl-tRNA(Sec) from L-seryl-tRNA(Sec) (bacterial route)
Step 1 of 1: L-seryl-tRNA(Sec) selenium transferase (EC 2.9.1.1). Genes: selA (FG385_15660, A0A5C4M4I3)
  L-seryl-tRNA(Sec) + selenophosphate + H(+) = L-selenocysteinyl-tRNA(Sec) + phosphate [RHEA:22728]
